Chlorella Ohadii GEM (fayazsoleymani/c_ohadii_GEM): L-methionine biosynthesis I
Organism: Chlorella ohadii
3 reactions and 11 genes.

1. methionine synthase;cob(I)alamin-dependent methionine synthase (HOMOCYSMETB12-RXN), EC 2.1.1.13
   5-METHYL-THF-GLU-N + L-homocysteine -> THF-GLU-N + L-methionine  (cytoplasm)
   Genes: KAI7837900.1 or KAI7838967.1

2. L-hydroxyarginine lyase (RXN-12536)
   (3S)-3-hydroxy-L-arginine -> guanidinium + (S)-1-pyrroline-5-carboxylate + H2O + H+  (cytoplasm)

3. metanephrine oxidase_mitochondrion (RXN-10913), EC 1.4.3.4
   H2O + oxygen + metanephrine -> hydrogen peroxide + methylamine + 3-methoxy-4-hydroxyphenylglycolaldehyde  (mitochondrion)
   Genes: KAI7841213.1 or KAI7837241.1 or KAI7838052.1 or KAI7838053.1 or KAI7839402.1 or KAI7842303.1 or KAI7842911.1 or KAI7845494.1 or KAI7846465.1